RNA biosynthesis > RNA polymerase II-dependent transcription > transcription initiation > TATA box-binding protein (TBP) regulation > NC2 regulator heterodimer
Spirodela polyrhiza, MapMan bin assignment (PLAZA 5.0)

Identifier: 15.3.3.6.1
Parent bin: RNA biosynthesis > RNA polymerase II-dependent transcription > transcription initiation > TATA box-binding protein (TBP) regulation
Child terms with annotated genes: RNA biosynthesis > RNA polymerase II-dependent transcription > transcription initiation > TATA box-binding protein (TBP) regulation > NC2 regulator heterodimer > component alpha (2); RNA biosynthesis > RNA polymerase II-dependent transcription > transcription initiation > TATA box-binding protein (TBP) regulation > NC2 regulator heterodimer > component beta (1)

RNA biosynthesis > RNA polymerase II-dependent transcription > transcription initiation > TATA box-binding protein (TBP) regulation > NC2 regulator heterodimer > component alpha (2):
- Spipo0G0151600
- Spipo6G0012800

RNA biosynthesis > RNA polymerase II-dependent transcription > transcription initiation > TATA box-binding protein (TBP) regulation > NC2 regulator heterodimer > component beta (1):
Spipo17G0036600
